TRNA-queuosine biosynthesis in Flavobacterium cheongpyeongense

Class: tRNA modification. Proteins placed by automatic annotation (unreviewed entries).

Member: tRNA-guanosine(34) preQ1 transglycosylase (EC 2.4.2.29). Genes: tgt (DMB65_17360, A0A2V4BM13)
  7-aminomethyl-7-carbaguanine + guanosine(34) in tRNA = 7-aminomethyl-7-carbaguanosine(34) in tRNA + guanine [RHEA:24104]
Member: S-adenosylmethionine:tRNA ribosyltransferase-isomerase (EC 2.4.99.17). Genes: queA (DMB65_13720, A0A2V4BR43)
  7-aminomethyl-7-carbaguanosine(34) in tRNA + S-adenosyl-L-methionine = epoxyqueuosine(34) in tRNA + adenine + L-methionine + 2 H(+) [RHEA:32155]
Member: epoxyqueuosine reductase (EC 1.17.99.6). Genes: queG (DMB65_18785, A0A2V4BKZ0)
  epoxyqueuosine(34) in tRNA + AH2 = queuosine(34) in tRNA + A + H2O [RHEA:32159]
